# Peroxisome - Bradyrhizobium roseum
KEGG pathway bros04146
Organism: Bradyrhizobium roseum (Prokaryotes > Bacteria > Alphaproteobacteria > Bradyrhizobium)
The steps and any description are KEGG's general ones. This genome's genes are matched to them by orthology.
Only part of this genome's gene assignments is listed here.
Class: Cellular Processes > Transport and catabolism

Genes
  QUH67_24670: isocitrate dehydrogenase [K00031; EC 1.1.1.42]
  QUH67_02340: aminotransferase class V-fold PLP-dependent enzyme [K00830; EC 2.6.1.44, 2.6.1.45, 2.6.1.51]
  QUH67_11590: aminotransferase class V-fold PLP-dependent enzyme [K00830; EC 2.6.1.44, 2.6.1.45, 2.6.1.51]
  QUH67_00740: hydroxymethylglutaryl-CoA lyase [K01640; EC 4.1.3.4]
  QUH67_18555: hydroxymethylglutaryl-CoA lyase [K01640; EC 4.1.3.4]
  QUH67_02835: AMP-binding protein [K01897; EC 6.2.1.3]
  QUH67_02875: AMP-binding protein [K01897; EC 6.2.1.3]
  pimA (QUH67_04325): dicarboxylate--CoA ligase PimA [K01897; EC 6.2.1.3]
  QUH67_07945: AMP-binding protein [K01897; EC 6.2.1.3]
  QUH67_11735: acyl-CoA synthetase [K01897; EC 6.2.1.3]
  QUH67_16660: long-chain fatty acid--CoA ligase [K01897; EC 6.2.1.3]
  QUH67_25760: long-chain fatty acid--CoA ligase [K01897; EC 6.2.1.3]
  QUH67_31540: acyl-CoA synthetase [K01897; EC 6.2.1.3]
  QUH67_31860: long-chain fatty acid--CoA ligase [K01897; EC 6.2.1.3]
  QUH67_32175: AMP-dependent synthetase/ligase [K01897; EC 6.2.1.3]
  nudC (QUH67_32550): NAD(+) diphosphatase [K03426; EC 3.6.1.22]
  QUH67_25475: catalase [K03781; EC 1.11.1.6]
  QUH67_31090: catalase [K03781; EC 1.11.1.6]
  QUH67_00265: superoxide dismutase [K04564; EC 1.15.1.1]
